Dhx36
Organism: Rattus norvegicus (translated from human by orthology)
Evidence: text mining, prediction, high-throughput screens or automatic expansion of pathway diagrams; not curated as such by hand
Identifier: D4A2Z8
Protein name: ATP-dependent DNA/RNA helicase DHX36

Text-mined or predicted regulation:
1. Transcription factors without a cited paper, each regulates transcription of Dhx36: A0A8I5ZPH2 [ReMap, DoRothEA confidence D]; Ets1, Foxp1, Gata3 [PAZAR, DoRothEA confidence D]